# Peptidoglycan biosynthesis - Kosakonia sacchari
KEGG pathway ksa00550
Organism: Kosakonia sacchari (Prokaryotes > Bacteria > Enterobacteria > Kosakonia)
Projected from a reference pathway through KEGG orthologs, so not all of it need apply to this organism.
Class: Metabolism > Glycan biosynthesis and metabolism

Peptidoglycan is a macromolecule made of long aminosugar strands cross-linked by short peptides. It forms the cell wall in bacteria surrounding the cytoplasmic membrane. The glycan strands are typically comprised of repeating N-acetylglucosamine (GlcNAc) and N-acetylmuramic acid (MurNAc) disaccharides. Each MurNAc is linked to a peptide of three to five amino acid residues. Disaccharide subunits are first assembled on the cytoplasmic side of the bacterial membrane on a polyisoprenoid anchor (lipid I and II). Polymerization of disaccharide subunits by transglycosylases and cross-linking of glycan strands by transpeptidases occur on the other side of the membrane. Bacterial cell wall biosynthesis inhibitors form a major class of antibiotics.

Reactions:
- UDP-N-acetyl-alpha-D-glucosamine => UDP-N-acetyl-3-(1-carboxyvinyl)-D-glucosamine. Phosphoenolpyruvate + UDP-N-acetyl-alpha-D-glucosamine <=> UDP-N-acetyl-3-(1-carboxyvinyl)-D-glucosamine + Orthophosphate (R00660, EC 2.5.1.7). Catalysed by UDP-N-acetylglucosamine 1-carboxyvinyltransferase: C813_18165.
- UDP-N-acetyl-3-(1-carboxyvinyl)-D-glucosamine => UDP-N-acetylmuramate. UDP-N-acetylmuramate + NAD+ <=> UDP-N-acetyl-3-(1-carboxyvinyl)-D-glucosamine + NADH + H+ (R03191, EC 1.3.1.98). Catalysed by UDP-N-acetylmuramate dehydrogenase: C813_14260.
- UDP-N-acetylmuramate => UDP-N-acetylmuramoyl-L-alanine. ATP + UDP-N-acetylmuramate + L-Alanine <=> ADP + Orthophosphate + UDP-N-acetylmuramoyl-L-alanine (R03193, EC 6.3.2.8). Catalysed by UDP-N-acetylmuramate--alanine ligase: C813_11295.
- UDP-N-acetylmuramoyl-L-alanine => UDP-N-acetylmuramoyl-L-alanyl-D-glutamate. ATP + UDP-N-acetylmuramoyl-L-alanine + D-Glutamate <=> ADP + Orthophosphate + UDP-N-acetylmuramoyl-L-alanyl-D-glutamate (R02783, EC 6.3.2.9). Catalysed by UDP-N-acetylmuramoylalanine--D-glutamate ligase: murD (C813_11310).
- UDP-N-acetylmuramoyl-L-alanyl-gamma-D-glutamyl-L-lysine + D-Alanyl-D-alanine => UDPMurNAc(oyl-L-Ala-D-gamma-Glu-L-Lys-D-Ala-D-Ala). ATP + UDP-N-acetylmuramoyl-L-alanyl-gamma-D-glutamyl-L-lysine + D-Alanyl-D-alanine <=> ADP + Orthophosphate + UDPMurNAc(oyl-L-Ala-D-gamma-Glu-L-Lys-D-Ala-D-Ala) (R04573, EC 6.3.2.10). Catalysed by UDP-N-acetylmuramoyl-tripeptide--D-alanyl-D-alanine ligase: C813_11320.
- UDPMurNAc(oyl-L-Ala-D-gamma-Glu-L-Lys-D-Ala-D-Ala) + di-trans,poly-cis-Undecaprenyl phosphate => MurAc(oyl-L-Ala-D-gamma-Glu-L-Lys-D-Ala-D-Ala)-diphospho-undecaprenol. UDPMurNAc(oyl-L-Ala-D-gamma-Glu-L-Lys-D-Ala-D-Ala) + di-trans,poly-cis-Undecaprenyl phosphate <=> UMP + MurAc(oyl-L-Ala-D-gamma-Glu-L-Lys-D-Ala-D-Ala)-diphospho-undecaprenol (R05629, EC 2.7.8.13). Catalysed by phospho-N-acetylmuramoyl-pentapeptide-transferase: C813_11315.
- MurAc(oyl-L-Ala-D-gamma-Glu-L-Lys-D-Ala-D-Ala)-diphospho-undecaprenol => Undecaprenyl-diphospho-N-acetylmuramoyl-(N-acetylglucosamine)-L-alanyl-gamma-D-glutamyl-L-lysyl-D-alanyl-D-alanine. MurAc(oyl-L-Ala-D-gamma-Glu-L-Lys-D-Ala-D-Ala)-diphospho-undecaprenol + UDP-N-acetyl-alpha-D-glucosamine <=> Undecaprenyl-diphospho-N-acetylmuramoyl-(N-acetylglucosamine)-L-alanyl-gamma-D-glutamyl-L-lysyl-D-alanyl-D-alanine + UDP (R05662, EC 2.4.1.227). Catalysed by UDP-N-acetylglucosamine--N-acetylmuramyl-(pentapeptide) pyrophosphoryl-undecaprenol N-acetylglucosamine transferase: C813_11300.
- UDP-N-acetylmuramoyl-L-alanyl-D-glutamate => UDP-N-acetylmuramoyl-L-alanyl-gamma-D-glutamyl-meso-2,6-diaminopimelate. ATP + UDP-N-acetylmuramoyl-L-alanyl-D-glutamate + meso-2,6-Diaminoheptanedioate <=> ADP + Orthophosphate + UDP-N-acetylmuramoyl-L-alanyl-gamma-D-glutamyl-meso-2,6-diaminopimelate (R02788, EC 6.3.2.13). Catalysed by UDP-N-acetylmuramoyl-L-alanyl-D-glutamate--2,6-diaminopimelate ligase: C813_11325.
- UDP-N-acetylmuramoyl-L-alanyl-gamma-D-glutamyl-meso-2,6-diaminopimelate + D-Alanyl-D-alanine => UDP-N-acetylmuramoyl-L-alanyl-D-glutamyl-6-carboxy-L-lysyl-D-alanyl-D-alanine. ATP + UDP-N-acetylmuramoyl-L-alanyl-gamma-D-glutamyl-meso-2,6-diaminopimelate + D-Alanyl-D-alanine <=> ADP + Orthophosphate + UDP-N-acetylmuramoyl-L-alanyl-D-glutamyl-6-carboxy-L-lysyl-D-alanyl-D-alanine (R04617, EC 6.3.2.10). Catalysed by UDP-N-acetylmuramoyl-tripeptide--D-alanyl-D-alanine ligase: C813_11320.
- UDP-N-acetylmuramoyl-L-alanyl-D-glutamyl-6-carboxy-L-lysyl-D-alanyl-D-alanine + di-trans,poly-cis-Undecaprenyl phosphate => Undecaprenyl-diphospho-N-acetylmuramoyl-L-alanyl-D-glutamyl-meso-2,6-diaminopimeloyl-D-alanyl-D-alanine. UDP-N-acetylmuramoyl-L-alanyl-D-glutamyl-6-carboxy-L-lysyl-D-alanyl-D-alanine + di-trans,poly-cis-Undecaprenyl phosphate <=> UMP + Undecaprenyl-diphospho-N-acetylmuramoyl-L-alanyl-D-glutamyl-meso-2,6-diaminopimeloyl-D-alanyl-D-alanine (R05630, EC 2.7.8.13). Catalysed by phospho-N-acetylmuramoyl-pentapeptide-transferase: C813_11315.
- Undecaprenyl-diphospho-N-acetylmuramoyl-L-alanyl-D-glutamyl-meso-2,6-diaminopimeloyl-D-alanyl-D-alanine => Undecaprenyl-diphospho-N-acetylmuramoyl-(N-acetylglucosamine)-L-alanyl-D-glutamyl-meso-2,6-diaminopimeloyl-D-alanyl-D-alanine. Undecaprenyl-diphospho-N-acetylmuramoyl-L-alanyl-D-glutamyl-meso-2,6-diaminopimeloyl-D-alanyl-D-alanine + UDP-N-acetyl-alpha-D-glucosamine <=> Undecaprenyl-diphospho-N-acetylmuramoyl-(N-acetylglucosamine)-L-alanyl-D-glutamyl-meso-2,6-diaminopimeloyl-D-alanyl-D-alanine + UDP (R05032, EC 2.4.1.227). Catalysed by UDP-N-acetylglucosamine--N-acetylmuramyl-(pentapeptide) pyrophosphoryl-undecaprenol N-acetylglucosamine transferase: C813_11300.
- UDP-N-acetyl-3-(1-carboxyvinyl)-D-glucosamine => UDP-N-acetylmuramate. UDP-N-acetylmuramate + NADP+ <=> UDP-N-acetyl-3-(1-carboxyvinyl)-D-glucosamine + NADPH + H+ (R03192, EC 1.3.1.98). Catalysed by UDP-N-acetylmuramate dehydrogenase: C813_14260.
- D-Alanine <=> D-Alanyl-D-alanine. ATP + 2 D-Alanine <=> ADP + Orthophosphate + D-Alanyl-D-alanine (R01150, EC 6.3.2.4). Catalysed by D-alanine-D-alanine ligase: ddl (C813_11290).
- trans,trans-Farnesyl diphosphate => di-trans,poly-cis-Undecaprenyl diphosphate. trans,trans-Farnesyl diphosphate + 8 Isopentenyl diphosphate <=> di-trans,poly-cis-Undecaprenyl diphosphate + 8 Diphosphate (R06447, EC 2.5.1.31). Catalysed by undecaprenyl diphosphate synthase: C813_10920.
- di-trans,poly-cis-Undecaprenyl diphosphate => di-trans,poly-cis-Undecaprenyl phosphate. di-trans,poly-cis-Undecaprenyl diphosphate + H2O <=> di-trans,poly-cis-Undecaprenyl phosphate + Orthophosphate (R05627, EC 3.6.1.27). Catalysed by undecaprenyl-diphosphatase: C813_18720; undecaprenyl-diphosphatase: C813_07415.

Other genes on the map:
- C813_10200: D-alanine--D-alanine ligase
- C813_18075: monofunctional biosynthetic peptidoglycan transglycosylase [K03814; EC 2.4.99.28]
- C813_17235: carboxypeptidase/penicillin-binding protein 1A [K05366; EC 2.4.99.28, 3.4.16.4]
- C813_25305: penicillin-binding protein 1B [K05365; EC 2.4.99.28, 3.4.16.4]
- C813_22025: penicillin-binding protein 1C [K05367; EC 2.4.99.28]
- C813_11305: cell division protein FtsW [K03588; EC 2.4.99.28]
- C813_08460: rod shape-determining protein RodA [K05837; EC 2.4.99.28]
- C813_08455: penicillin-binding protein 2 [K05515; EC 3.4.16.4]
- C813_11330: peptidoglycan glycosyltransferase FtsI [K03587; EC 3.4.16.4]
- C813_00130: serine-type D-Ala-D-Ala carboxypeptidase [K07258; EC 3.4.16.4]
- C813_07425: peptidase M15 [K07258; EC 3.4.16.4]
- C813_08470: serine-type D-Ala-D-Ala carboxypeptidase [K07258; EC 3.4.16.4]
- C813_18200: serine-type D-Ala-D-Ala carboxypeptidase [K07259; EC 3.4.16.4, 3.4.21.-]
